Cobalamin transport and metabolism - Streptomyces griseus
KEGG pathway sgr04980
Organism: Streptomyces griseus (Prokaryotes > Bacteria > Actinomycetota > Streptomyces)
Projected from a reference pathway through KEGG orthologs, so not all of it need apply to this organism.
Class: Organismal Systems > Digestive system

[Interactions and regulation (reference wiring, genes placed by orthology)]
  SGR_2156 [MMAB] activates Cob(II)alamin by binding.
  Cobamide coenzyme activates SGR_6745 [MUT]/SGR_6746 [MUT].
  Cobamide coenzyme binds SGR_2137 [MMAA]/SGR_6744 [MMAA].
  SGR_2137 [MMAA]/SGR_6744 [MMAA] binds SGR_6745 [MUT]/SGR_6746 [MUT].

[Genes]
  SGR_2156: putative cobalamin adenosyltransferase [K00798; EC 2.5.1.17]
  SGR_2137: putative transport system kinase [K07588; EC 3.6.5.-]
  SGR_6744: putative lysine arginine ornithine transport system kinase [K07588; EC 3.6.5.-]
  SGR_6745: putative methylmalonyl-CoA mutase alpha subunit [K01847; EC 5.4.99.2]
  SGR_6746: putative methylmalonyl-CoA mutase beta subunit [K01847; EC 5.4.99.2]
  SGR_5847: putative 5-methyltetrahydrofolate:homocysteine S-methyltransferase [K00548; EC 2.1.1.13]
